Cholesterol metabolism in Pseudonaja textilis

Class: Steroid metabolism. Proteins placed by automatic annotation (unreviewed entries).

Member: galactosylceramidase (EC 3.2.1.46); glucosylceramidase (EC 3.2.1.45). Genes: LOC113454157 (A0A670Z7N8)
  a beta-D-galactosyl-(1<->1')-N-acylsphing-4-enine + H2O = D-galactose + an N-acylsphing-4-enine [RHEA:14297]
  cholesteryl 3-beta-D-glucoside + H2O = cholesterol + D-glucose [RHEA:11956]
  a beta-D-glucosyl-(1<->1')-N-acylsphing-4-enine + H2O = an N-acylsphing-4-enine + D-glucose [RHEA:13269]
  a beta-D-galactosyl-(1<->1')-N-acylsphing-4-enine + cholesterol = cholesteryl 3-beta-D-galactoside + an N-acylsphing-4-enine [RHEA:70235]
  1-(beta-D-galactosyl)-N-dodecanoylsphing-4-enine + cholesterol = cholesteryl 3-beta-D-galactoside + N-dodecanoylsphing-4-enine [RHEA:70255]
  a beta-D-glucosyl-(1<->1')-N-acylsphing-4-enine + cholesterol = cholesteryl 3-beta-D-glucoside + an N-acylsphing-4-enine [RHEA:58264]
  beta-D-glucosyl-N-(9Z-octadecenoyl)-sphing-4E-enine + cholesterol = N-(9Z-octadecenoyl)-sphing-4-enine + cholesteryl 3-beta-D-glucoside [RHEA:58324]
  beta-D-glucosyl-(1<->1)-N-octadecanoylsphing-4-enine + cholesterol = cholesteryl 3-beta-D-glucoside + N-octadecanoylsphing-4-enine [RHEA:70311]
  a beta-D-xylosyl-(1<->1')-N-acylsphing-4-enine + cholesterol = cholesteryl 3-beta-D-xyloside + an N-acylsphing-4-enine [RHEA:70239]
  beta-D-xylosyl-(1<->1')-N-(9Z-octadecenoyl)-sphing-4-enine + cholesterol = cholesteryl 3-beta-D-xyloside + N-(9Z-octadecenoyl)-sphing-4-enine [RHEA:70251]
  beta-D-glucosyl-N-dodecanoylsphing-4-enine + cholesterol = N-dodecanoylsphing-4-enine + cholesteryl 3-beta-D-glucoside [RHEA:70307]
  beta-D-glucosyl-N-octanoylsphing-4E-enine + cholesterol = N-octanoylsphing-4-enine + cholesteryl 3-beta-D-glucoside [RHEA:70303]
  beta-D-glucosyl-(1<->1')-N-(15Z-tetracosenoyl)-sphing-4-enine + cholesterol = N-(15Z-tetracosenoyl)-sphing-4-enine + cholesteryl 3-beta-D-glucoside [RHEA:70315]
Member: galactosylceramidase (EC 3.2.1.46); glucosylceramidase (EC 3.2.1.45). Genes: LOC113453028 (A0A670ZPC2)
  a beta-D-galactosyl-(1<->1')-N-acylsphing-4-enine + H2O = D-galactose + an N-acylsphing-4-enine [RHEA:14297]
  1-(beta-D-galactosyl)-N-dodecanoylsphing-4-enine + cholesterol = cholesteryl 3-beta-D-galactoside + N-dodecanoylsphing-4-enine [RHEA:70255]
  a beta-D-galactosyl-(1<->1')-N-acylsphing-4-enine + cholesterol = cholesteryl 3-beta-D-galactoside + an N-acylsphing-4-enine [RHEA:70235]
  beta-D-glucosyl-N-(9Z-octadecenoyl)-sphing-4E-enine + cholesterol = N-(9Z-octadecenoyl)-sphing-4-enine + cholesteryl 3-beta-D-glucoside [RHEA:58324]
  a beta-D-glucosyl-(1<->1')-N-acylsphing-4-enine + H2O = an N-acylsphing-4-enine + D-glucose [RHEA:13269]
  a beta-D-glucosyl-(1<->1')-N-acylsphing-4-enine + cholesterol = cholesteryl 3-beta-D-glucoside + an N-acylsphing-4-enine [RHEA:58264]
  cholesteryl 3-beta-D-glucoside + H2O = cholesterol + D-glucose [RHEA:11956]
  beta-D-glucosyl-N-dodecanoylsphing-4-enine + cholesterol = N-dodecanoylsphing-4-enine + cholesteryl 3-beta-D-glucoside [RHEA:70307]
  beta-D-glucosyl-N-octanoylsphing-4E-enine + cholesterol = N-octanoylsphing-4-enine + cholesteryl 3-beta-D-glucoside [RHEA:70303]
  beta-D-glucosyl-(1<->1')-N-(15Z-tetracosenoyl)-sphing-4-enine + cholesterol = N-(15Z-tetracosenoyl)-sphing-4-enine + cholesteryl 3-beta-D-glucoside [RHEA:70315]
  a beta-D-xylosyl-(1<->1')-N-acylsphing-4-enine + cholesterol = cholesteryl 3-beta-D-xyloside + an N-acylsphing-4-enine [RHEA:70239]
  beta-D-glucosyl-(1<->1)-N-octadecanoylsphing-4-enine + cholesterol = cholesteryl 3-beta-D-glucoside + N-octadecanoylsphing-4-enine [RHEA:70311]
  beta-D-xylosyl-(1<->1')-N-(9Z-octadecenoyl)-sphing-4-enine + cholesterol = cholesteryl 3-beta-D-xyloside + N-(9Z-octadecenoyl)-sphing-4-enine [RHEA:70251]
Member: galactosylceramidase (EC 3.2.1.46); glucosylceramidase (EC 3.2.1.45). Genes: LOC113446653 (A0A670YN59)
  a beta-D-glucosyl-(1<->1')-N-acylsphing-4-enine + cholesterol = cholesteryl 3-beta-D-glucoside + an N-acylsphing-4-enine [RHEA:58264]
  a beta-D-galactosyl-(1<->1')-N-acylsphing-4-enine + H2O = D-galactose + an N-acylsphing-4-enine [RHEA:14297]
  cholesteryl 3-beta-D-glucoside + H2O = cholesterol + D-glucose [RHEA:11956]
  beta-D-glucosyl-N-(9Z-octadecenoyl)-sphing-4E-enine + cholesterol = N-(9Z-octadecenoyl)-sphing-4-enine + cholesteryl 3-beta-D-glucoside [RHEA:58324]
  a beta-D-glucosyl-(1<->1')-N-acylsphing-4-enine + H2O = an N-acylsphing-4-enine + D-glucose [RHEA:13269]
  1-(beta-D-galactosyl)-N-dodecanoylsphing-4-enine + cholesterol = cholesteryl 3-beta-D-galactoside + N-dodecanoylsphing-4-enine [RHEA:70255]
  a beta-D-galactosyl-(1<->1')-N-acylsphing-4-enine + cholesterol = cholesteryl 3-beta-D-galactoside + an N-acylsphing-4-enine [RHEA:70235]
  a beta-D-xylosyl-(1<->1')-N-acylsphing-4-enine + cholesterol = cholesteryl 3-beta-D-xyloside + an N-acylsphing-4-enine [RHEA:70239]
  beta-D-glucosyl-N-dodecanoylsphing-4-enine + cholesterol = N-dodecanoylsphing-4-enine + cholesteryl 3-beta-D-glucoside [RHEA:70307]
  beta-D-glucosyl-(1<->1)-N-octadecanoylsphing-4-enine + cholesterol = cholesteryl 3-beta-D-glucoside + N-octadecanoylsphing-4-enine [RHEA:70311]
  beta-D-xylosyl-(1<->1')-N-(9Z-octadecenoyl)-sphing-4-enine + cholesterol = cholesteryl 3-beta-D-xyloside + N-(9Z-octadecenoyl)-sphing-4-enine [RHEA:70251]
  beta-D-glucosyl-N-octanoylsphing-4E-enine + cholesterol = N-octanoylsphing-4-enine + cholesteryl 3-beta-D-glucoside [RHEA:70303]
  beta-D-glucosyl-(1<->1')-N-(15Z-tetracosenoyl)-sphing-4-enine + cholesterol = N-(15Z-tetracosenoyl)-sphing-4-enine + cholesteryl 3-beta-D-glucoside [RHEA:70315]
Member: galactosylceramidase (EC 3.2.1.46); glucosylceramidase (EC 3.2.1.45). Genes: LOC113446653 (A0A670YNJ9)
  beta-D-glucosyl-N-(9Z-octadecenoyl)-sphing-4E-enine + cholesterol = N-(9Z-octadecenoyl)-sphing-4-enine + cholesteryl 3-beta-D-glucoside [RHEA:58324]
  1-(beta-D-galactosyl)-N-dodecanoylsphing-4-enine + cholesterol = cholesteryl 3-beta-D-galactoside + N-dodecanoylsphing-4-enine [RHEA:70255]
  a beta-D-galactosyl-(1<->1')-N-acylsphing-4-enine + H2O = D-galactose + an N-acylsphing-4-enine [RHEA:14297]
  a beta-D-glucosyl-(1<->1')-N-acylsphing-4-enine + cholesterol = cholesteryl 3-beta-D-glucoside + an N-acylsphing-4-enine [RHEA:58264]
  a beta-D-galactosyl-(1<->1')-N-acylsphing-4-enine + cholesterol = cholesteryl 3-beta-D-galactoside + an N-acylsphing-4-enine [RHEA:70235]
  a beta-D-glucosyl-(1<->1')-N-acylsphing-4-enine + H2O = an N-acylsphing-4-enine + D-glucose [RHEA:13269]
  cholesteryl 3-beta-D-glucoside + H2O = cholesterol + D-glucose [RHEA:11956]
  beta-D-glucosyl-(1<->1)-N-octadecanoylsphing-4-enine + cholesterol = cholesteryl 3-beta-D-glucoside + N-octadecanoylsphing-4-enine [RHEA:70311]
  beta-D-xylosyl-(1<->1')-N-(9Z-octadecenoyl)-sphing-4-enine + cholesterol = cholesteryl 3-beta-D-xyloside + N-(9Z-octadecenoyl)-sphing-4-enine [RHEA:70251]
  a beta-D-xylosyl-(1<->1')-N-acylsphing-4-enine + cholesterol = cholesteryl 3-beta-D-xyloside + an N-acylsphing-4-enine [RHEA:70239]
  beta-D-glucosyl-N-dodecanoylsphing-4-enine + cholesterol = N-dodecanoylsphing-4-enine + cholesteryl 3-beta-D-glucoside [RHEA:70307]
  beta-D-glucosyl-N-octanoylsphing-4E-enine + cholesterol = N-octanoylsphing-4-enine + cholesteryl 3-beta-D-glucoside [RHEA:70303]
  beta-D-glucosyl-(1<->1')-N-(15Z-tetracosenoyl)-sphing-4-enine + cholesterol = N-(15Z-tetracosenoyl)-sphing-4-enine + cholesteryl 3-beta-D-glucoside [RHEA:70315]
Member: glucosylceramidase (EC 3.2.1.45); galactosylceramidase (EC 3.2.1.46). Genes: LOC113446653 (A0A670YX69)
  a beta-D-galactosyl-(1<->1')-N-acylsphing-4-enine + cholesterol = cholesteryl 3-beta-D-galactoside + an N-acylsphing-4-enine [RHEA:70235]
  1-(beta-D-galactosyl)-N-dodecanoylsphing-4-enine + cholesterol = cholesteryl 3-beta-D-galactoside + N-dodecanoylsphing-4-enine [RHEA:70255]
  beta-D-glucosyl-N-(9Z-octadecenoyl)-sphing-4E-enine + cholesterol = N-(9Z-octadecenoyl)-sphing-4-enine + cholesteryl 3-beta-D-glucoside [RHEA:58324]
  a beta-D-glucosyl-(1<->1')-N-acylsphing-4-enine + H2O = an N-acylsphing-4-enine + D-glucose [RHEA:13269]
  a beta-D-galactosyl-(1<->1')-N-acylsphing-4-enine + H2O = D-galactose + an N-acylsphing-4-enine [RHEA:14297]
  cholesteryl 3-beta-D-glucoside + H2O = cholesterol + D-glucose [RHEA:11956]
  a beta-D-glucosyl-(1<->1')-N-acylsphing-4-enine + cholesterol = cholesteryl 3-beta-D-glucoside + an N-acylsphing-4-enine [RHEA:58264]
  a beta-D-xylosyl-(1<->1')-N-acylsphing-4-enine + cholesterol = cholesteryl 3-beta-D-xyloside + an N-acylsphing-4-enine [RHEA:70239]
  beta-D-xylosyl-(1<->1')-N-(9Z-octadecenoyl)-sphing-4-enine + cholesterol = cholesteryl 3-beta-D-xyloside + N-(9Z-octadecenoyl)-sphing-4-enine [RHEA:70251]
  beta-D-glucosyl-(1<->1)-N-octadecanoylsphing-4-enine + cholesterol = cholesteryl 3-beta-D-glucoside + N-octadecanoylsphing-4-enine [RHEA:70311]
  beta-D-glucosyl-N-octanoylsphing-4E-enine + cholesterol = N-octanoylsphing-4-enine + cholesteryl 3-beta-D-glucoside [RHEA:70303]
  beta-D-glucosyl-(1<->1')-N-(15Z-tetracosenoyl)-sphing-4-enine + cholesterol = N-(15Z-tetracosenoyl)-sphing-4-enine + cholesteryl 3-beta-D-glucoside [RHEA:70315]
  beta-D-glucosyl-N-dodecanoylsphing-4-enine + cholesterol = N-dodecanoylsphing-4-enine + cholesteryl 3-beta-D-glucoside [RHEA:70307]
Member: glucosylceramidase (EC 3.2.1.45); galactosylceramidase (EC 3.2.1.46). Genes: LOC113454157 (A0A670ZA12)
  1-(beta-D-galactosyl)-N-dodecanoylsphing-4-enine + cholesterol = cholesteryl 3-beta-D-galactoside + N-dodecanoylsphing-4-enine [RHEA:70255]
  a beta-D-galactosyl-(1<->1')-N-acylsphing-4-enine + cholesterol = cholesteryl 3-beta-D-galactoside + an N-acylsphing-4-enine [RHEA:70235]
  beta-D-glucosyl-N-(9Z-octadecenoyl)-sphing-4E-enine + cholesterol = N-(9Z-octadecenoyl)-sphing-4-enine + cholesteryl 3-beta-D-glucoside [RHEA:58324]
  cholesteryl 3-beta-D-glucoside + H2O = cholesterol + D-glucose [RHEA:11956]
  a beta-D-glucosyl-(1<->1')-N-acylsphing-4-enine + H2O = an N-acylsphing-4-enine + D-glucose [RHEA:13269]
  a beta-D-galactosyl-(1<->1')-N-acylsphing-4-enine + H2O = D-galactose + an N-acylsphing-4-enine [RHEA:14297]
  a beta-D-glucosyl-(1<->1')-N-acylsphing-4-enine + cholesterol = cholesteryl 3-beta-D-glucoside + an N-acylsphing-4-enine [RHEA:58264]
  beta-D-glucosyl-(1<->1)-N-octadecanoylsphing-4-enine + cholesterol = cholesteryl 3-beta-D-glucoside + N-octadecanoylsphing-4-enine [RHEA:70311]
  beta-D-glucosyl-N-octanoylsphing-4E-enine + cholesterol = N-octanoylsphing-4-enine + cholesteryl 3-beta-D-glucoside [RHEA:70303]
  beta-D-glucosyl-(1<->1')-N-(15Z-tetracosenoyl)-sphing-4-enine + cholesterol = N-(15Z-tetracosenoyl)-sphing-4-enine + cholesteryl 3-beta-D-glucoside [RHEA:70315]
  beta-D-glucosyl-N-dodecanoylsphing-4-enine + cholesterol = N-dodecanoylsphing-4-enine + cholesteryl 3-beta-D-glucoside [RHEA:70307]
  beta-D-xylosyl-(1<->1')-N-(9Z-octadecenoyl)-sphing-4-enine + cholesterol = cholesteryl 3-beta-D-xyloside + N-(9Z-octadecenoyl)-sphing-4-enine [RHEA:70251]
  a beta-D-xylosyl-(1<->1')-N-acylsphing-4-enine + cholesterol = cholesteryl 3-beta-D-xyloside + an N-acylsphing-4-enine [RHEA:70239]
Member: galactosylceramidase (EC 3.2.1.46); glucosylceramidase (EC 3.2.1.45). Genes: LOC113454157 (A0A670Z1D2), LOC113454462 (A0A670ZPX6)
  1-(beta-D-galactosyl)-N-dodecanoylsphing-4-enine + cholesterol = cholesteryl 3-beta-D-galactoside + N-dodecanoylsphing-4-enine [RHEA:70255]
  a beta-D-galactosyl-(1<->1')-N-acylsphing-4-enine + cholesterol = cholesteryl 3-beta-D-galactoside + an N-acylsphing-4-enine [RHEA:70235]
  beta-D-glucosyl-N-(9Z-octadecenoyl)-sphing-4E-enine + cholesterol = N-(9Z-octadecenoyl)-sphing-4-enine + cholesteryl 3-beta-D-glucoside [RHEA:58324]
  a beta-D-galactosyl-(1<->1')-N-acylsphing-4-enine + H2O = D-galactose + an N-acylsphing-4-enine [RHEA:14297]
  a beta-D-glucosyl-(1<->1')-N-acylsphing-4-enine + H2O = an N-acylsphing-4-enine + D-glucose [RHEA:13269]
  cholesteryl 3-beta-D-glucoside + H2O = cholesterol + D-glucose [RHEA:11956]
  a beta-D-glucosyl-(1<->1')-N-acylsphing-4-enine + cholesterol = cholesteryl 3-beta-D-glucoside + an N-acylsphing-4-enine [RHEA:58264]
  beta-D-xylosyl-(1<->1')-N-(9Z-octadecenoyl)-sphing-4-enine + cholesterol = cholesteryl 3-beta-D-xyloside + N-(9Z-octadecenoyl)-sphing-4-enine [RHEA:70251]
  beta-D-glucosyl-(1<->1)-N-octadecanoylsphing-4-enine + cholesterol = cholesteryl 3-beta-D-glucoside + N-octadecanoylsphing-4-enine [RHEA:70311]
  beta-D-glucosyl-N-octanoylsphing-4E-enine + cholesterol = N-octanoylsphing-4-enine + cholesteryl 3-beta-D-glucoside [RHEA:70303]
  beta-D-glucosyl-(1<->1')-N-(15Z-tetracosenoyl)-sphing-4-enine + cholesterol = N-(15Z-tetracosenoyl)-sphing-4-enine + cholesteryl 3-beta-D-glucoside [RHEA:70315]
  beta-D-glucosyl-N-dodecanoylsphing-4-enine + cholesterol = N-dodecanoylsphing-4-enine + cholesteryl 3-beta-D-glucoside [RHEA:70307]
  a beta-D-xylosyl-(1<->1')-N-acylsphing-4-enine + cholesterol = cholesteryl 3-beta-D-xyloside + an N-acylsphing-4-enine [RHEA:70239]
Other members. Genes: STAR (A0A670ZD74)
